Lipoprotein biosynthesis (signal peptide cleavage) in Aerococcus christensenii

Class: Protein modification. Proteins placed by automatic annotation (unreviewed entries).

Other members. Genes: lspA (CYJ27_05885, A0A2I1K6G2)
